Viral life cycle - HIV-1 - Cupriavidus gilardii
KEGG pathway cgd03250
Organism: Cupriavidus gilardii (Prokaryotes > Bacteria > Betaproteobacteria > Cupriavidus)
Projected from a reference pathway through KEGG orthologs, so not all of it need apply to this organism.
Class: Genetic Information Processing > Information processing in viruses

Genes
* CR3_1000: peptidyl-prolyl cis-trans isomerase [K03767; EC 5.2.1.8]
